A KEGG organism pathway
Organism: Exaiptasia diaphana (Aiptasia) (Eukaryotes > Animals > other Eumetazoa > Cnidarians)
Derived from the reference map by orthology, which does not show that the pathway is active here.
Only part of this genome's gene assignments is listed here.

Reaction sequence 1
(1) beta-D-Glucose 6-phosphate => D-Glucono-1,5-lactone 6-phosphate. beta-D-Glucose 6-phosphate + NADP+ <=> D-Glucono-1,5-lactone 6-phosphate + NADPH + H+ (R02736, EC 1.1.1.363, 1.1.1.49). Catalysed by glucose-6-phosphate 1-dehydrogenase: 110247048; hexose-6-phosphate dehydrogenase: 110254168. Alternatively: beta-D-Glucose 6-phosphate + NAD+ <=> D-Glucono-1,5-lactone 6-phosphate + NADH + H+ (R10907, EC 1.1.1.363). Catalysed by glucose-6-phosphate 1-dehydrogenase: 110247048.
(2) D-Glucono-1,5-lactone 6-phosphate => 6-Phospho-D-gluconate. D-Glucono-1,5-lactone 6-phosphate + H2O <=> 6-Phospho-D-gluconate (R02035, EC 3.1.1.31). Catalysed by 6-phosphogluconolactonase: 110240138; hexose-6-phosphate dehydrogenase: 110254168.
(3) 6-Phospho-D-gluconate => D-Ribulose 5-phosphate. 6-Phospho-D-gluconate + NADP+ <=> D-Ribulose 5-phosphate + CO2 + NADPH + H+ (R01528, EC 1.1.1.44). Catalysed by 6-phosphogluconate dehydrogenase: 110241409. Alternatively: 6-Phospho-D-gluconate + NAD+ <=> D-Ribulose 5-phosphate + CO2 + NADH + H+ (R10221, EC 1.1.1.343). Catalysed by 6-phosphogluconate dehydrogenase: 110241409.
(4) D-Ribulose 5-phosphate <=> D-Xylulose 5-phosphate (R01529, EC 5.1.3.1). Catalysed by ribulose-phosphate 3-epimerase: 110244206.
(5) From the product of step 3: D-Ribulose 5-phosphate <=> D-Ribose 5-phosphate. D-Ribose 5-phosphate <=> D-Ribulose 5-phosphate (R01056, EC 5.3.1.6). Catalysed by ribose 5-phosphate isomerase A: 110236197.
(6) D-Ribose 5-phosphate + D-Xylulose 5-phosphate <=> Sedoheptulose 7-phosphate + D-Glyceraldehyde 3-phosphate. Sedoheptulose 7-phosphate + D-Glyceraldehyde 3-phosphate <=> D-Ribose 5-phosphate + D-Xylulose 5-phosphate (R01641, EC 2.2.1.1). Catalysed by transketolase: 110243014.
(7) Sedoheptulose 7-phosphate + D-Glyceraldehyde 3-phosphate <=> D-Erythrose 4-phosphate + D-Fructose 6-phosphate (R08575, EC 2.2.1.2). Catalysed by transaldolase: 110247807.
(8) D-Erythrose 4-phosphate + D-Xylulose 5-phosphate <=> D-Fructose 6-phosphate + D-Glyceraldehyde 3-phosphate. D-Fructose 6-phosphate + D-Glyceraldehyde 3-phosphate <=> D-Erythrose 4-phosphate + D-Xylulose 5-phosphate (R01067, EC 2.2.1.1). Catalysed by transketolase: 110243014.
(9) D-Fructose 6-phosphate <=> alpha-D-Glucose 6-phosphate. alpha-D-Glucose 6-phosphate <=> D-Fructose 6-phosphate (R13199, EC 5.3.1.9). Catalysed by glucose-6-phosphate isomerase: 110247885.
(10) alpha-D-Glucose 6-phosphate <=> beta-D-Glucose 6-phosphate (R02739, EC 5.3.1.9). Catalysed by glucose-6-phosphate isomerase: 110247885.

Further reactions
- D-Fructose 6-phosphate => D-Fructose 1,6-bisphosphate. ATP + D-Fructose 6-phosphate <=> ADP + D-Fructose 1,6-bisphosphate (R00756, EC 2.7.1.11). Catalysed by 6-phosphofructokinase 1: 110234339.
- D-Fructose 1,6-bisphosphate <=> D-Glyceraldehyde 3-phosphate. D-Fructose 1,6-bisphosphate <=> Glycerone phosphate + D-Glyceraldehyde 3-phosphate (R01068, EC 4.1.2.13). Catalysed by fructose-bisphosphate aldolase, class I: 110232889, 110233568, 110234907.
- D-Ribose 5-phosphate <=> 5-Phospho-alpha-D-ribose 1-diphosphate. ATP + D-Ribose 5-phosphate <=> AMP + 5-Phospho-alpha-D-ribose 1-diphosphate (R01049, EC 2.7.6.1). Catalysed by ribose-phosphate pyrophosphokinase: 110250498, 110250499.
- D-Fructose 1,6-bisphosphate => D-Fructose 6-phosphate. D-Fructose 1,6-bisphosphate + H2O <=> D-Fructose 6-phosphate + Orthophosphate (R00762, EC 3.1.3.11). Catalysed by fructose-1,6-bisphosphatase I: 110236265.
- alpha-D-Glucose 6-phosphate <=> beta-D-Fructose 6-phosphate (R02740, EC 5.3.1.9). Catalysed by glucose-6-phosphate isomerase: 110247885.
- D-Gluconic acid => 6-Phospho-D-gluconate. ATP + D-Gluconic acid <=> ADP + 6-Phospho-D-gluconate (R01737, EC 2.7.1.12). Catalysed by gluconokinase: 110241590.
- D-Glycerate => 2-Phospho-D-glycerate. D-Glycerate + ATP <=> 2-Phospho-D-glycerate + ADP (R08572, EC 2.7.1.165). Catalysed by glycerate 2-kinase: 110234810.
- D-Glucono-1,5-lactone => D-Gluconic acid. D-Glucono-1,5-lactone + H2O <=> D-Gluconic acid (R01519, EC 3.1.1.17). Catalysed by gluconolactonase: 110254503.
- D-Ribose <=> D-Ribose 5-phosphate. ATP + D-Ribose <=> ADP + D-Ribose 5-phosphate (R01051, EC 2.7.1.15). Catalysed by ribokinase: 110241789, 110247195.
- alpha-D-Ribose 1-phosphate <=> D-Ribose 5-phosphate (R01057, EC 5.4.2.2, 5.4.2.7). Catalysed by phosphoglucomutase: 110237341; phosphoglucomutase / phosphopentomutase: 110243433.
- Sedoheptulose => Sedoheptulose 7-phosphate. ATP + Sedoheptulose <=> ADP + Sedoheptulose 7-phosphate (R01844, EC 2.7.1.14). Catalysed by sedoheptulokinase: 110254063.
- 2-Deoxy-D-ribose 1-phosphate <=> 2-Deoxy-D-ribose 5-phosphate (R02749, EC 5.4.2.7). Catalysed by phosphoglucomutase / phosphopentomutase: 110243433.
- 2-Deoxy-D-ribose 5-phosphate <=> D-Glyceraldehyde 3-phosphate. 2-Deoxy-D-ribose 5-phosphate <=> D-Glyceraldehyde 3-phosphate + Acetaldehyde (R01066, EC 4.1.2.4). Catalysed by deoxyribose-phosphate aldolase: 110245431.
- Deoxyribose <=> 2-Deoxy-D-ribose 5-phosphate. 2-Deoxy-D-ribose 5-phosphate + ADP <=> Deoxyribose + ATP (R02750, EC 2.7.1.15). Catalysed by ribokinase: 110241789, 110247195.

Name of this pathway: Pentose phosphate pathway - Exaiptasia diaphana (Aiptasia)
KEGG pathway epa00030
Class: Metabolism > Carbohydrate metabolism

The pentose phosphate pathway is a process of glucose turnover that produces NADPH as reducing equivalents and pentoses as essential parts of nucleotides. There are two different phases in the pathway. One is irreversible oxidative phase in which glucose-6P is converted to ribulose-5P by oxidative decarboxylation, and NADPH is generated. The other is reversible non-oxidative phase in which phosphorylated sugars are interconverted to generate xylulose-5P, ribulose-5P, and ribose-5P. Phosphoribosyl pyrophosphate (PRPP) formed from ribose-5P is an activated compound used in the biosynthesis of histidine and purine/pyrimidine nucleotides. This pathway map also shows the Entner-Doudoroff pathway where 6-P-gluconate is dehydrated and then cleaved into pyruvate and glyceraldehyde-3P.

Modules complete in this genome
- Pentose phosphate pathway (Pentose phosphate cycle) (M00004)
- PRPP biosynthesis, ribose-5P => PRPP (M00005)
- Pentose phosphate pathway, oxidative phase, glucose-6P => ribulose-5P (M00006)
- Pentose phosphate pathway, non-oxidative phase, fructose-6P => ribose-5P (M00007)
